DTDP-L-rhamnose biosynthesis in Vibrio aquimaris

Class: Carbohydrate biosynthesis. Proteins placed by automatic annotation (unreviewed entries).

Member: dTDP-4-dehydrorhamnose reductase (EC 1.1.1.133). Genes: rmlD (FIV01_05745, A0A5P9CJ51)
  dTDP-beta-L-rhamnose + NADP(+) = dTDP-4-dehydro-beta-L-rhamnose + NADPH + H(+) [RHEA:21796]
